UDP-alpha-D-xylose biosynthesis in Thermococcus litoralis DSM 5473

Class: Nucleotide-sugar biosynthesis. Proteins placed by automatic annotation (unreviewed entries).

Other members. Genes: OCC_01444 (H3ZLL4)
